One subsystem of EMBL GEMs Mycobacterium acapulcensis CSURP1424, a genome-scale metabolic model of Mycobacterium acapulcensis CSURP1424: 20 reactions and 23 genes.
The model file names no subsystems; reactions are grouped by the subsystem or pathway that their identifiers have in BiGG, VMH, KEGG or MetaCyc, so a group may be only a fragment of its pathway.

- L-Aspartate + GTP + IMP -> N6-(1,2-Dicarboxyethyl)-AMP + GDP + 2 H+ + Phosphate in the cytosol. Adenylosuccinate synthase (EC 6.3.4.4), encoded by WP_064420008.1.
- N6-(1,2-Dicarboxyethyl)-AMP <-> AMP + Fumarate in the cytosol. Adenylsuccinate lyase (EC 4.3.2.2), encoded by WP_064428242.1.
- (S)-2-[5-Amino-1-(5-phospho-D-ribosyl)imidazole-4-carboxamido]succinate <-> 5-Amino-1-(5-Phospho-D-ribosyl)imidazole-4-carboxamide + Fumarate in the cytosol. Adenylosuccinate lyase (EC 4.3.2.2), encoded by WP_064428242.1.
- L-Aspartate + Carbamoyl phosphate -> N-Carbamoyl-L-aspartate + H+ + Phosphate in the cytosol. Aspartate carbamoyltransferase (EC 2.1.3.2), encoded by WP_066809072.1.
- (S)-Dihydroorotate + H2O <-> N-Carbamoyl-L-aspartate + H+ in the cytosol. Dihydroorotase (EC 3.5.2.3), encoded by WP_066809070.1.
- ATP + L-Glutamine + H2O + UTP -> ADP + CTP + L-Glutamate + 2 H+ + Phosphate in the cytosol. CTP synthase (glutamine) (EC 6.3.4.2), encoded by WP_064427456.1.
- (S)-Dihydroorotate + Ubiquinone-8 -> Orotate + Ubiquinol-8 in the cytosol. Dihydoorotic acid dehydrogenase (quinone8), encoded by WP_066808593.1.
- Orotidine 5'-phosphate + Diphosphate <-> Orotate + 5-Phospho-alpha-D-ribose 1-diphosphate in the cytosol. Orotate phosphoribosyltransferase (EC 2.4.2.10), encoded by WP_064424777.1.
- L-Glutamine + H2O + 5-Phospho-alpha-D-ribose 1-diphosphate -> L-Glutamate + Diphosphate + 5-Phospho-beta-D-ribosylamine in the cytosol. Glutamine phosphoribosyldiphosphate amidotransferase (EC 2.4.2.14), encoded by WP_064417921.1 or WP_066808971.1.
- ATP + Glycine + 5-Phospho-beta-D-ribosylamine <-> ADP + N1-(5-Phospho-D-ribosyl)glycinamide + H+ + Phosphate in the cytosol. Phosphoribosylglycinamide synthase (EC 6.3.4.13), encoded by WP_066810153.1.
- 10-Formyltetrahydrofolate + N1-(5-Phospho-D-ribosyl)glycinamide <-> N2-Formyl-N1-(5-phospho-D-ribosyl)glycinamide + H+ + 5,6,7,8-Tetrahydrofolate in the cytosol. Phosphoribosylglycinamide formyltransferase (EC 2.1.2.2), encoded by WP_064399504.1.
- ATP + N2-Formyl-N1-(5-phospho-D-ribosyl)glycinamide + L-Glutamine + H2O -> ADP + 2-(Formamido)-N1-(5-phospho-D-ribosyl)acetamidine + L-Glutamate + H+ + Phosphate in the cytosol. Phosphoribosylformylglycinamidine synthase (EC 6.3.5.3), encoded by WP_064395211.1 and WP_064428247.1.
- ATP + 2-(Formamido)-N1-(5-phospho-D-ribosyl)acetamidine -> ADP + 5-amino-1-(5-phospho-D-ribosyl)imidazole + 2 H+ + Phosphate in the cytosol. Phosphoribosylaminoimidazole synthase (EC 6.3.3.1), encoded by WP_064348066.1.
- (S)-Dihydroorotate + Menaquinone 8 -> Menaquinol 8 + Orotate in the cytosol. Dihydroorotic acid (menaquinone-8), encoded by WP_066808593.1.
- H2O + IMP <-> 5-Formamido-1-(5-phospho-D-ribosyl)imidazole-4-carboxamide in the cytosol. IMP cyclohydrolase (EC 3.5.4.10), no gene assigned.
- H2O + IMP + NAD+ -> H+ + NADH + Xanthosine 5'-phosphate in the cytosol. IMP dehydrogenase (EC 1.1.1.205), encoded by WP_064396778.1 or WP_064419603.1 or (WP_064393711.1 and WP_064394281.1 and WP_064394282.1).
- ATP + Ammonium + Xanthosine 5'-phosphate -> AMP + GMP + 2 H+ + Diphosphate in the cytosol. GMP synthase (EC 6.3.5.2), encoded by WP_066808581.1.
- ATP + L-Glutamine + H2O + Xanthosine 5'-phosphate -> AMP + L-Glutamate + GMP + 2 H+ + Diphosphate in the cytosol. GMP synthase (EC 6.3.5.2), encoded by WP_066808581.1 or WP_066810481.1.
- H+ + Orotidine 5'-phosphate -> CO2 + UMP in the cytosol. Orotidine-5'-phosphate decarboxylase (EC 4.1.1.23), encoded by WP_066809062.1.
- 5-amino-1-(5-phospho-D-ribosyl)imidazole-4-carboxylate + L-Aspartate + ATP -> (S)-2-[5-Amino-1-(5-phospho-D-ribosyl)imidazole-4-carboxamido]succinate + ADP + H+ + Phosphate in the cytosol. Phosphoribosylaminoimidazolesuccinocarboxamide synthase (EC 6.3.2.6), encoded by WP_064417908.1.

Genes: WP_064428242.1, WP_064420008.1, WP_066809072.1, WP_064427456.1, WP_066808593.1, WP_066809070.1, WP_064399504.1, WP_064417921.1, WP_066808971.1, WP_066808581.1, WP_066810481.1, WP_064396778.1, WP_064419603.1, WP_064393711.1, WP_064394281.1, WP_064394282.1, WP_066809062.1, WP_064424777.1, WP_066810153.1, WP_064348066.1, WP_064417908.1, WP_064395211.1, WP_064428247.1

Subsystem: Purine and Pyrimidine Biosynthesis